Histidine metabolism in Phaeodactylum tricornutum (strain CCAP 1055/1)
Subsystem of Path2Models BMID000000140419, a genome-scale metabolic model of Phaeodactylum tricornutum (strain CCAP 1055/1). It holds 12 reactions and 10 genes.
The model assigns no subsystems; reactions are grouped by the KEGG pathway of their KEGG reaction, so a group may be only a fragment of its pathway. Arrows are two-way because the pipeline did not curate directions.

reaction | equation | compartment | EC | gene rule | PMID
1-(5-phospho-D-ribosyl)-ATP:diphosphate phospho-alpha-D-ribosyl-transferase | ATP + 5-phosphoribosyl diphosphate ⇌ diphosphate(3-) + 1-(5-phospho-D-ribosyl)-ATP | intracellular | 2.4.2.17 | PHATRDRAFT_10025 | -
Phosphoribosyl-ATP pyrophosphohydrolase | H(+) + diphosphate(3-) + 1-(5-phosphoribosyl)-5'-AMP ⇌ 1-(5-phospho-D-ribosyl)-ATP + H2O | intracellular | 3.6.1.31 | PHATR_3140 | -
5-Amino-2-oxopentanoate:2-oxoglutarate aminotransferase | 3-(imidazol-4-yl)-2-oxopropyl phosphate(2-) + L-glutamate ⇌ L-histidinol phosphate(1-) + 2-oxoglutarate | intracellular | 2.6.1.9 | PHATRDRAFT_38891 | -
D-erythro-1-(Imidazol-4-yl)glycerol 3-phosphate hydro-lyase | 3-(imidazol-4-yl)-2-oxopropyl phosphate(2-) + H2O ⇌ D-erythro-1-(imidazol-4-yl)glycerol 3-phosphate(2-) | intracellular | 4.2.1.19 | PHATRDRAFT_12810 or PHATRDRAFT_12888 | -
R04558 | H(+) + D-erythro-1-(imidazol-4-yl)glycerol 3-phosphate(2-) + 5-amino-1-(5-phospho-D-ribosyl)imidazole-4-carboxamide(2-) + L-glutamate ⇌ 5-[(5-phospho-1-deoxy-D-ribulos-1-ylimino)methylamino]-1-(5-phospho-D-ribosyl)imidazole-4-carboxamide + L-glutamine zwitterion | intracellular | 2.4.2.-, 4.1.3.- | PHATRDRAFT_19324 | -
N-(5'-Phospho-D-ribosylformimino)-5-amino-1- (5''-phospho-D-ribosyl)-4-imidazolecarboxamide ketol-isomerase | 1-(5-phospho-D-ribosyl)-5-[(5-phospho-D-ribosylamino)methylideneamino]imidazole-4-carboxamide(4-) ⇌ 5-[(5-phospho-1-deoxy-D-ribulos-1-ylimino)methylamino]-1-(5-phospho-D-ribosyl)imidazole-4-carboxamide | intracellular | 5.3.1.16 | PHATRDRAFT_50453 | -
1-(5-phospho-D-ribosyl)-AMP 1,6-hydrolase | 1-(5-phospho-D-ribosyl)-5-[(5-phospho-D-ribosylamino)methylideneamino]imidazole-4-carboxamide(4-) ⇌ 1-(5-phosphoribosyl)-5'-AMP + H2O | intracellular | 3.5.4.19 | PHATR_3140 | -
N-Formyl-L-aspartate amidohydrolase | H2O + N-formyl-L-aspartate(2-) ⇌ formate + L-aspartate(1-) | intracellular | 3.5.1.15, 3.5.1.8 | PHATR_44003 | -
L-histidine carboxy-lyase (histamine-forming) | H(+) + L-histidine zwitterion ⇌ CO(2) + histaminium | intracellular | 4.1.1.22, 4.1.1.28 | PHATRDRAFT_2217 | -
3-Methylimidazole acetaldehyde:NAD+ oxidoreductase | H2O + 1-methylimidazole-4-acetaldehyde + NAD(+) ⇌ H(+) + H(+) + NADH(2-) + 3-Methylimidazoleacetic acid | intracellular | 1.2.1.5 | PHATRDRAFT_16540 | -
L-histidinal:NAD+ oxidoreductase | H2O + L-histidinal + NAD(+) ⇌ 2 H(+) + NADH(2-) + L-histidine zwitterion | intracellular | 1.1.1.23 | PHATR_3140 | -
L-Histidinol:NAD+ oxidoreductase | H(+) + NADH(2-) + L-histidinal ⇌ L-histidinol(1+) + NAD(+) | intracellular | 1.1.1.23 | PHATR_3140 | -